AGORA2 Ochrobactrum anthropi FRAF13: Lipopolysaccharide biosynthesis
Organism: Ochrobactrum anthropi FRAF13
30 reactions and 9 genes.
Reactions are grouped by the subsystem they have in other AGORA2 strains.

reaction | equation | compartment | EC | gene rule | PMID
KDOPSr: 3-deoxy-D-manno-octulosonic-acid 8-phosphate synthease, reversible | D-Arabinose 5-phosphate + H2O + Phosphoenolpyruvate ⇌ 3-Deoxy-D-manno-octulosonate 8-phosphate + phosphate | cytoplasm | 2.5.1.55 | Ochrobactrum_anthropi_FRAF13__.RAST.CDS.2153 | -
KDOS: 3-Deoxy-D-manno-octulosonate synthase | D-Arabinose + Pyruvate → 3-Deoxy-D-manno-2-octulosonate | cytoplasm | 4.1.2.23 | - | -
KDOCT2: 3-deoxy-manno-octulosonate cytidylyltransferase | CTP + 3-Deoxy-D-manno-2-octulosonate → CMP-3-deoxy-D-manno-octulosonate + Diphosphate | cytoplasm | 2.7.7.38 | Ochrobactrum_anthropi_FRAF13__.RAST.CDS.351 | -
CDOSKT: 3-deoxy-D-manno-octulosonic acid transferase | CMP-3-deoxy-D-manno-octulosonate + KDO-lipid IV(A) ⇌ CMP + H+ + KDO(2)-lipid IV(A) | cytoplasm | 2.4.99.13 | - | -
EDTXS1: Endotoxin Synthesis (lauroyl transferase) | Dodecanoyl-ACP (n-C12:0ACP) + KDO(2)-lipid IV(A) → acyl carrier protein + KDO(2)-lipid IV(A) with laurate | cytoplasm | 2.3.1.- | Ochrobactrum_anthropi_FRAF13__.RAST.CDS.1132 | -
EDTXS2: Endotoxin Synthesis (myristoyl transferase) | KDO(2)-lipid IV(A) with laurate + Myristoyl-ACP (n-C14:0ACP) → acyl carrier protein + KDO(2)-lipid (A) | cytoplasm | 2.3.1.- | - | -
HEPT1: heptosyltransferase I (LPS core synthesis) | ADP-L-glycero-D-manno-heptose + KDO(2)-lipid (A) → ADP + H+ + heptosyl-kdo2-lipidA | cytoplasm | 2.4.1.- | - | -
HEPT2: heptosyltransferase II (LPS core synthesis) | ADP-L-glycero-D-manno-heptose + heptosyl-kdo2-lipidA → ADP + H+ + heptosyl-heptosyl-kdo2-lipidA | cytoplasm | 2.4.1.- | - | -
HEPK1: LPS heptose kinase I (LPS core synthesis) | ATP + heptosyl-heptosyl-kdo2-lipidA → ADP + H+ + phospho-heptosyl-heptosyl-kdo2-lipidA | cytoplasm | 2.7.1.166 | - | -
HEPT3: heptosyltransferase III (LPS core synthesis) | ADP-L-glycero-D-manno-heptose + phospho-heptosyl-heptosyl-kdo2-lipidA → ADP + H+ + heptosyl-phospho-heptosyl-heptosyl-kdo2-lipidA | cytoplasm | 2.4.1.- | - | -
HEPK2: LPS heptose kinase II (LPS core synthesis) | ATP + heptosyl-phospho-heptosyl-heptosyl-kdo2-lipidA → ADP + H+ + phospho-heptosyl-phospho-heptosyl-heptosyl-kdo2-lipidA | cytoplasm | 2.7.1.167 | - | -
MOAT3C: 3-deoxy-D-manno-octulosonic acid transferase III (LPS core biosynthesis) | CMP-3-deoxy-D-manno-octulosonate + phospho-heptosyl-phospho-heptosyl-heptosyl-kdo2-lipidA → CMP + H+ + kdo-phospho-heptosyl-phospho-heptosyl-heptosyl-kdo2-lipidA | cytoplasm | 2.4.99.12 | - | -
RHAT1: rhamnosyltransferase I (LPS core biosynthesis) | dTDP-L-rhamnose + kdo-phospho-heptosyl-phospho-heptosyl-heptosyl-kdo2-lipidA → dTDP + H+ + inner core oligosaccharide lipid A (E coli) | cytoplasm | 2.4.1.- | - | -
GLCTR1: glucosyltransferase I (LPS core synthesis) | inner core oligosaccharide lipid A (E coli) + UDPglucose → glucosyl-inner core oligosaccharide lipid A + H+ + UDP | cytoplasm | 2.4.1.- | - | -
GALT1: galactosyltransferase I (LPS core synthesis) | glucosyl-inner core oligosaccharide lipid A + UDPglucose → galactosyl-glucosyl-inner core oligosaccharide lipid A + H+ + UDP | cytoplasm | 2.4.1.- | - | -
GLCTR2: glucosyltransferase II (LPS core synthesis) | galactosyl-glucosyl-inner core oligosaccharide lipid A + UDPglucose → glucosyl-galactosyl-glucosyl-inner core oligosaccharide lipid A + H+ + UDP | cytoplasm | 2.4.1.- | - | -
GLCTR3: glucosyltransferase III (LPS core synthesis) | glucosyl-galactosyl-glucosyl-inner core oligosaccharide lipid A + UDPglucose → glucosyl-glucosyl-galactosyl-glucosyl-inner core oligosaccharide lipid A + H+ + UDP | cytoplasm | 2.4.1.- | - | -
HEPT4: heptosyltransferase IV (LPS core synthesis) | ADP-L-glycero-D-manno-heptose + glucosyl-glucosyl-galactosyl-glucosyl-inner core oligosaccharide lipid A → ADP + core oligosaccharide lipid A + H+ | cytoplasm | 2.4.1.56 | - | -
MOAT: 3-deoxy-D-manno-octulosonic acid transferase | CMP-3-deoxy-D-manno-octulosonate + 2,3,23-Tetrakis(beta-hydroxymyristoyl)-D-glucosaminyl-1,6-beta-D-glucosamine 1,4-bisphosphate → CMP + H+ + KDO-lipid IV(A) | cytoplasm | 2.4.99.12 | - | -
S7PIr: sedoheptulose 7-phosphate isomerase (reversible) | Sedoheptulose 7-phosphate ⇌ D-Glycero-D-manno-heptose 7-phosphate | cytoplasm | 5.3.1.- | - | -
GMHEPK: D-glycero-D-manno-heptose 7-phosphate kinase | ATP + D-Glycero-D-manno-heptose 7-phosphate → ADP + D-Glycero-D-manno-heptose 1,7-bisphosphate + H+ | cytoplasm | 2.7.1.167, 2.7.7.70 | - | -
GMHEPPA: D-glycero-D-manno-heptose 1,7-bisphosphate phosphatase | D-Glycero-D-manno-heptose 1,7-bisphosphate + H2O → D-Glycero-D-manno-heptose 1-phosphate + phosphate | cytoplasm | 3.1.3.82, 3.1.3.83 | - | -
GMHEPAT: D-glycero-D-manno-hepose 1-phosphate adenyltransferase | ATP + D-Glycero-D-manno-heptose 1-phosphate + H+ → ADP-D-glycero-D-manno-heptose + Diphosphate | cytoplasm | 2.7.1.167, 2.7.7.70 | - | -
AGMHE: ADP-D-glycero-D-manno-heptose epimerase | ADP-D-glycero-D-manno-heptose → ADP-L-glycero-D-manno-heptose | cytoplasm | 5.1.3.20 | - | -
TDPDRRr: dTDP-4-dehydrorhamnose reductase, reversible | dTDP-4-dehydro-6-deoxy-L-mannose(2-) + H+ + NADPH ⇌ dTDP-L-rhamnose + NADP+ | cytoplasm | 1.1.1.133 | Ochrobactrum_anthropi_FRAF13__.RAST.CDS.3199 | -
UHGADA: UDP-3-O-acetylglucosamine deacetylase | H2O + UDP-3-O-(3-hydroxytetradecanoyl)-N-acetylglucosamine → Acetate + UDP-3-O-(3-hydroxytetradecanoyl)-D-glucosamine | cytoplasm | 3.5.1.108 | Ochrobactrum_anthropi_FRAF13__.RAST.CDS.1858 | -
U23GAAT: UDP-3-O-(3-hydroxymyristoyl)glucosamine acyltransferase | (R)-3-Hydroxytetradecanoyl-[acyl-carrier protein] + UDP-3-O-(3-hydroxytetradecanoyl)-D-glucosamine → acyl carrier protein + H+ + UDP-2,3-bis(3-hydroxytetradecanoyl)glucosamine | cytoplasm | 2.3.1.191 | Ochrobactrum_anthropi_FRAF13__.RAST.CDS.2134 | -
LPADSS: Lipid A disaccaride synthase | 2,3-Bis(3-hydroxytetradecanoyl)-beta-D-glucosaminyl 1-phosphate + UDP-2,3-bis(3-hydroxytetradecanoyl)glucosamine → H+ + Lipid A Disaccharide + UDP | cytoplasm | 2.4.1.182 | Ochrobactrum_anthropi_FRAF13__.RAST.CDS.2138 or Ochrobactrum_anthropi_FRAF13__.RAST.CDS.1815 | -
TDSK: Tetraacyldisaccharide 4kinase | ATP + Lipid A Disaccharide → ADP + H+ + 2,3,23-Tetrakis(beta-hydroxymyristoyl)-D-glucosaminyl-1,6-beta-D-glucosamine 1,4-bisphosphate | cytoplasm | 2.7.1.130 | Ochrobactrum_anthropi_FRAF13__.RAST.CDS.2533 | -
USHD: UDP-sugar hydrolase | H2O + UDP-2,3-bis(3-hydroxytetradecanoyl)glucosamine → 2 H+ + 2,3-Bis(3-hydroxytetradecanoyl)-beta-D-glucosaminyl 1-phosphate + UMP | cytoplasm | 3.6.1.45 | - | -

Genes: Ochrobactrum_anthropi_FRAF13__.RAST.CDS.1132, Ochrobactrum_anthropi_FRAF13__.RAST.CDS.351, Ochrobactrum_anthropi_FRAF13__.RAST.CDS.2153, Ochrobactrum_anthropi_FRAF13__.RAST.CDS.2138, Ochrobactrum_anthropi_FRAF13__.RAST.CDS.1815, Ochrobactrum_anthropi_FRAF13__.RAST.CDS.3199, Ochrobactrum_anthropi_FRAF13__.RAST.CDS.2533, Ochrobactrum_anthropi_FRAF13__.RAST.CDS.2134, Ochrobactrum_anthropi_FRAF13__.RAST.CDS.1858